Cell cycle organisation > mitosis and meiosis > meiotic recombination > meiotic double strand break initiation > meiotic topoisomerase-VI complex
Digitaria exilis, MapMan bin assignment (PLAZA 5.0)

Identifier: 13.3.5.2.1
Parent bin: Cell cycle organisation > mitosis and meiosis > meiotic recombination > meiotic double strand break initiation
Child terms with annotated genes: Cell cycle organisation > mitosis and meiosis > meiotic recombination > meiotic double strand break initiation > meiotic topoisomerase-VI complex > component b/MTOP6b (4); Cell cycle organisation > mitosis and meiosis > meiotic recombination > meiotic double strand break initiation > meiotic topoisomerase-VI complex > accessory component MIDGET (2); Cell cycle organisation > mitosis and meiosis > meiotic recombination > meiotic double strand break initiation > meiotic topoisomerase-VI complex > accessory component RHL1 (2)

Cell cycle organisation > mitosis and meiosis > meiotic recombination > meiotic double strand break initiation > meiotic topoisomerase-VI complex > component b/MTOP6b (4):
Dexi4A01G0022980 Dexi4A01G0022990 Dexi4B01G0022490 Dexi4B01G0022500

Cell cycle organisation > mitosis and meiosis > meiotic recombination > meiotic double strand break initiation > meiotic topoisomerase-VI complex > accessory component MIDGET (2):
Dexi1A01G0003950, Dexi1B01G0004050

Cell cycle organisation > mitosis and meiosis > meiotic recombination > meiotic double strand break initiation > meiotic topoisomerase-VI complex > accessory component RHL1 (2):
Dexi4B01G0023880, Dexi4A01G0024570
